One subsystem of EMBL GEMs Dehalobacter restrictus DSM 9455 PER K23 DSM 9455, a genome-scale metabolic model of Dehalobacter restrictus DSM 9455 PER K23 DSM 9455: 14 reactions and 13 genes.
The model file names no subsystems; reactions are grouped by the subsystem or pathway that their identifiers have in BiGG, VMH, KEGG or MetaCyc, so a group may be only a fragment of its pathway.

- 2-Oxobutanoate + H+ + Pyruvate -> (S)-2-Aceto-2-hydroxybutanoate + CO2 in the cytosol. 2-aceto-2-hydroxybutanoate synthase (EC 2.2.1.6), encoded by (WP_019225947.1 and WP_019225948.1) or (WP_019225948.1 and WP_019226842.1) or (WP_019226635.1 and WP_019226842.1).
- (S)-2-Aceto-2-hydroxybutanoate + H+ + Nicotinamide adenine dinucleotide phosphate - reduced <-> (R)-2,3-Dihydroxy-3-methylpentanoate + Nicotinamide adenine dinucleotide phosphate in the cytosol. Ketol-acid reductoisomerase (2-Acetolactate) (EC 1.1.1.86), encoded by WP_019226844.1.
- (R)-2,3-Dihydroxy-3-methylpentanoate -> (S)-3-Methyl-2-oxopentanoate + H2O in the cytosol. Dihydroxy-acid dehydratase (2,3-dihydroxy-3-methylpentanoate) (EC 4.2.1.9), encoded by WP_019226841.1.
- 2-Oxoglutarate + L-Isoleucine <-> (S)-3-Methyl-2-oxopentanoate + L-Glutamate in the cytosol. Isoleucine transaminase (EC 2.6.1.42), encoded by WP_019226840.1.
- 2-Oxoglutarate + L-Leucine <-> 4-Methyl-2-oxopentanoate + L-Glutamate in the cytosol. Leucine transaminase (EC 2.6.1.67), encoded by WP_019226840.1.
- 2-Oxoglutarate + L-Valine <-> 3-Methyl-2-oxobutanoate + L-Glutamate in the cytosol. Valine transaminase (EC 2.6.1.6), encoded by WP_019226840.1.
- 3-Methyl-2-oxobutanoate + Acetyl-CoA + H2O -> 3-Carboxy-3-hydroxy-4-methylpentanoate + Coenzyme A + H+ in the cytosol. 2-isopropylmalate synthase (EC 2.3.3.13), encoded by WP_019226845.1 or WP_025206100.1 or WP_025206121.1.
- 2-Isopropylmaleate + H2O <-> 3-Carboxy-3-hydroxy-4-methylpentanoate in the cytosol. 2-isopropylmalate hydratase (EC 4.2.1.33), encoded by WP_019226846.1 and WP_019226847.1.
- H+ + 2 Pyruvate -> (S)-2-Acetolactate + CO2 in the cytosol. Acetolactate synthase (EC 2.2.1.6), encoded by (WP_019225947.1 and WP_019225948.1) or (WP_019225948.1 and WP_019226842.1) or (WP_019226635.1 and WP_019226842.1).
- (R)-2,3-Dihydroxy-3-methylbutanoate + Nicotinamide adenine dinucleotide phosphate <-> (S)-2-Acetolactate + H+ + Nicotinamide adenine dinucleotide phosphate - reduced in the cytosol. Ketol-acid reductoisomerase (2,3-dihydroxy-3-methylbutanoate) (EC 1.1.1.86), encoded by WP_019226844.1.
- (R)-2,3-Dihydroxy-3-methylbutanoate -> 3-Methyl-2-oxobutanoate + H2O in the cytosol. Dihydroxy-acid dehydratase (2,3-dihydroxy-3-methylbutanoate) (EC 4.2.1.9), encoded by WP_019226841.1.
- 3-Carboxy-2-hydroxy-4-methylpentanoate + Nicotinamide adenine dinucleotide -> 3-Carboxy-4-methyl-2-oxopentanoate + H+ + Nicotinamide adenine dinucleotide - reduced in the cytosol. 3-isopropylmalate dehydrogenase (EC 1.1.1.85), encoded by WP_019226848.1.
- 3-Carboxy-4-methyl-2-oxopentanoate + H+ -> 4-Methyl-2-oxopentanoate + CO2 in the cytosol. 2-Oxo-4-methyl-3-carboxypentanoate decarboxylation (EC 1.1.1.85), spontaneous (no gene).
- 3-Carboxy-2-hydroxy-4-methylpentanoate <-> 2-Isopropylmaleate + H2O in the cytosol. 3-isopropylmalate dehydratase (EC 4.2.1.33), encoded by WP_019226846.1 and WP_019226847.1.

Genes: WP_019225947.1, WP_019225948.1, WP_019226842.1, WP_019226635.1, WP_019226841.1, WP_019226840.1, WP_019226848.1, WP_019226846.1, WP_019226847.1, WP_019226845.1, WP_025206100.1, WP_025206121.1, WP_019226844.1

Subsystem: Valine, leucine, and isoleucine metabolism